L-phenylalanine biosynthesis in Blautia hansenii DSM 20583

Class: Amino-acid biosynthesis. Proteins placed by automatic annotation (unreviewed entries).

Sub-pathway: phenylpyruvate from prephenate
Step 1 of 1: prephenate dehydratase (EC 4.2.1.51); chorismate mutase (EC 5.4.99.5). Genes: BLAHAN_05674 (C9L8F2)
  prephenate + H(+) = 3-phenylpyruvate + CO2 + H2O [RHEA:21648]
  chorismate = prephenate [RHEA:13897]
